A KEGG organism pathway
Organism: Weissella paramesenteroides (Prokaryotes > Bacteria > Bacilli > Weissella)
Genes are placed on KEGG's reference pathway by orthology. The organism may not use every step.

## Reactions
UDP-N-acetyl-alpha-D-glucosamine => UDP-N-acetyl-3-(1-carboxyvinyl)-D-glucosamine. Phosphoenolpyruvate + UDP-N-acetyl-alpha-D-glucosamine <=> UDP-N-acetyl-3-(1-carboxyvinyl)-D-glucosamine + Orthophosphate (R00660, EC 2.5.1.7). Catalysed by UDP-N-acetylglucosamine 1-carboxyvinyltransferase: CO680_06770.
UDP-N-acetyl-3-(1-carboxyvinyl)-D-glucosamine => UDP-N-acetylmuramate. UDP-N-acetylmuramate + NAD+ <=> UDP-N-acetyl-3-(1-carboxyvinyl)-D-glucosamine + NADH + H+ (R03191, EC 1.3.1.98). Catalysed by UDP-N-acetylmuramate dehydrogenase: CO680_05840.
UDP-N-acetylmuramate => UDP-N-acetylmuramoyl-L-alanine. ATP + UDP-N-acetylmuramate + L-Alanine <=> ADP + Orthophosphate + UDP-N-acetylmuramoyl-L-alanine (R03193, EC 6.3.2.8). Catalysed by UDP-N-acetylmuramate--alanine ligase: CO680_03310.
UDP-N-acetylmuramoyl-L-alanine => UDP-N-acetylmuramoyl-L-alanyl-D-glutamate. ATP + UDP-N-acetylmuramoyl-L-alanine + D-Glutamate <=> ADP + Orthophosphate + UDP-N-acetylmuramoyl-L-alanyl-D-glutamate (R02783, EC 6.3.2.9). Catalysed by UDP-N-acetylmuramoylalanine--D-glutamate ligase: CO680_01810.
UDP-N-acetylmuramoyl-L-alanyl-gamma-D-glutamyl-L-lysine + D-Alanyl-D-alanine => UDPMurNAc(oyl-L-Ala-D-gamma-Glu-L-Lys-D-Ala-D-Ala). ATP + UDP-N-acetylmuramoyl-L-alanyl-gamma-D-glutamyl-L-lysine + D-Alanyl-D-alanine <=> ADP + Orthophosphate + UDPMurNAc(oyl-L-Ala-D-gamma-Glu-L-Lys-D-Ala-D-Ala) (R04573, EC 6.3.2.10). Catalysed by UDP-N-acetylmuramoyl-tripeptide--D-alanyl-D-alanine ligase: CO680_06435.
UDPMurNAc(oyl-L-Ala-D-gamma-Glu-L-Lys-D-Ala-D-Ala) + di-trans,poly-cis-Undecaprenyl phosphate => MurAc(oyl-L-Ala-D-gamma-Glu-L-Lys-D-Ala-D-Ala)-diphospho-undecaprenol. UDPMurNAc(oyl-L-Ala-D-gamma-Glu-L-Lys-D-Ala-D-Ala) + di-trans,poly-cis-Undecaprenyl phosphate <=> UMP + MurAc(oyl-L-Ala-D-gamma-Glu-L-Lys-D-Ala-D-Ala)-diphospho-undecaprenol (R05629, EC 2.7.8.13). Catalysed by phospho-N-acetylmuramoyl-pentapeptide-transferase: CO680_01805.
MurAc(oyl-L-Ala-D-gamma-Glu-L-Lys-D-Ala-D-Ala)-diphospho-undecaprenol => Undecaprenyl-diphospho-N-acetylmuramoyl-(N-acetylglucosamine)-L-alanyl-gamma-D-glutamyl-L-lysyl-D-alanyl-D-alanine. MurAc(oyl-L-Ala-D-gamma-Glu-L-Lys-D-Ala-D-Ala)-diphospho-undecaprenol + UDP-N-acetyl-alpha-D-glucosamine <=> Undecaprenyl-diphospho-N-acetylmuramoyl-(N-acetylglucosamine)-L-alanyl-gamma-D-glutamyl-L-lysyl-D-alanyl-D-alanine + UDP (R05662, EC 2.4.1.227). Catalysed by UDP-N-acetylglucosamine--N-acetylmuramyl-(pentapeptide) pyrophosphoryl-undecaprenol N-acetylglucosamine transferase: murG (CO680_01815).
Undecaprenyl-diphospho-N-acetylmuramoyl-(N-acetylglucosamine)-L-alanyl-gamma-D-glutamyl-L-lysyl-D-alanyl-D-alanine => Undecaprenyl-diphospho-N-acetylmuramoyl-(N-acetylglucosamine)-L-alanyl-D-isoglutaminyl-L-lysyl-D-alanyl-D-alanine. ATP + Undecaprenyl-diphospho-N-acetylmuramoyl-(N-acetylglucosamine)-L-alanyl-gamma-D-glutamyl-L-lysyl-D-alanyl-D-alanine + Ammonia <=> ADP + Orthophosphate + Undecaprenyl-diphospho-N-acetylmuramoyl-(N-acetylglucosamine)-L-alanyl-D-isoglutaminyl-L-lysyl-D-alanyl-D-alanine (R05030, EC 6.3.5.13). Catalysed by lipid II isoglutaminyl synthase (glutamine-hydrolysing): CO680_09505; lipid II isoglutaminyl synthase (glutamine-hydrolysing): CO680_09500.
Undecaprenyl-diphospho-N-acetylmuramoyl-(N-acetylglucosamine)-L-alanyl-gamma-D-glutamyl-L-lysyl-D-alanyl-D-alanine => Undecaprenyl-diphospho-N-acetylmuramoyl-(N-acetylglucosamine)-L-alanyl-gamma-D-glutamyl-L-lysyl-(L-alanyl)-D-alanyl-D-alanine. L-Alanyl-tRNA + Undecaprenyl-diphospho-N-acetylmuramoyl-(N-acetylglucosamine)-L-alanyl-gamma-D-glutamyl-L-lysyl-D-alanyl-D-alanine <=> tRNA(Ala) + Undecaprenyl-diphospho-N-acetylmuramoyl-(N-acetylglucosamine)-L-alanyl-gamma-D-glutamyl-L-lysyl-(L-alanyl)-D-alanyl-D-alanine (R08779, EC 2.3.2.10). Catalysed by serine/alanine adding enzyme: CO680_00890.
Undecaprenyl-diphospho-N-acetylmuramoyl-(N-acetylglucosamine)-L-alanyl-gamma-D-glutamyl-L-lysyl-(L-alanyl)-D-alanyl-D-alanine => Undecaprenyl-diphospho-N-acetylmuramoyl-(N-acetylglucosamine)-L-alanyl-gamma-D-glutamyl-L-lysyl-(L-alanyl-L-alanyl)-D-alanyl-D-alanine. L-Alanyl-tRNA + Undecaprenyl-diphospho-N-acetylmuramoyl-(N-acetylglucosamine)-L-alanyl-gamma-D-glutamyl-L-lysyl-(L-alanyl)-D-alanyl-D-alanine <=> tRNA(Ala) + Undecaprenyl-diphospho-N-acetylmuramoyl-(N-acetylglucosamine)-L-alanyl-gamma-D-glutamyl-L-lysyl-(L-alanyl-L-alanyl)-D-alanyl-D-alanine (R08780, EC 2.3.2.-). Catalysed by alanine adding enzyme: CO680_07010.
UDP-N-acetylmuramoyl-L-alanyl-D-glutamate => UDP-N-acetylmuramoyl-L-alanyl-gamma-D-glutamyl-meso-2,6-diaminopimelate. ATP + UDP-N-acetylmuramoyl-L-alanyl-D-glutamate + meso-2,6-Diaminoheptanedioate <=> ADP + Orthophosphate + UDP-N-acetylmuramoyl-L-alanyl-gamma-D-glutamyl-meso-2,6-diaminopimelate (R02788, EC 6.3.2.13). Catalysed by UDP-N-acetylmuramoyl-L-alanyl-D-glutamate--2,6-diaminopimelate ligase: CO680_04985.
UDP-N-acetylmuramoyl-L-alanyl-gamma-D-glutamyl-meso-2,6-diaminopimelate + D-Alanyl-D-alanine => UDP-N-acetylmuramoyl-L-alanyl-D-glutamyl-6-carboxy-L-lysyl-D-alanyl-D-alanine. ATP + UDP-N-acetylmuramoyl-L-alanyl-gamma-D-glutamyl-meso-2,6-diaminopimelate + D-Alanyl-D-alanine <=> ADP + Orthophosphate + UDP-N-acetylmuramoyl-L-alanyl-D-glutamyl-6-carboxy-L-lysyl-D-alanyl-D-alanine (R04617, EC 6.3.2.10). Catalysed by UDP-N-acetylmuramoyl-tripeptide--D-alanyl-D-alanine ligase: CO680_06435.
UDP-N-acetylmuramoyl-L-alanyl-D-glutamyl-6-carboxy-L-lysyl-D-alanyl-D-alanine + di-trans,poly-cis-Undecaprenyl phosphate => Undecaprenyl-diphospho-N-acetylmuramoyl-L-alanyl-D-glutamyl-meso-2,6-diaminopimeloyl-D-alanyl-D-alanine. UDP-N-acetylmuramoyl-L-alanyl-D-glutamyl-6-carboxy-L-lysyl-D-alanyl-D-alanine + di-trans,poly-cis-Undecaprenyl phosphate <=> UMP + Undecaprenyl-diphospho-N-acetylmuramoyl-L-alanyl-D-glutamyl-meso-2,6-diaminopimeloyl-D-alanyl-D-alanine (R05630, EC 2.7.8.13). Catalysed by phospho-N-acetylmuramoyl-pentapeptide-transferase: CO680_01805.
Undecaprenyl-diphospho-N-acetylmuramoyl-L-alanyl-D-glutamyl-meso-2,6-diaminopimeloyl-D-alanyl-D-alanine => Undecaprenyl-diphospho-N-acetylmuramoyl-(N-acetylglucosamine)-L-alanyl-D-glutamyl-meso-2,6-diaminopimeloyl-D-alanyl-D-alanine. Undecaprenyl-diphospho-N-acetylmuramoyl-L-alanyl-D-glutamyl-meso-2,6-diaminopimeloyl-D-alanyl-D-alanine + UDP-N-acetyl-alpha-D-glucosamine <=> Undecaprenyl-diphospho-N-acetylmuramoyl-(N-acetylglucosamine)-L-alanyl-D-glutamyl-meso-2,6-diaminopimeloyl-D-alanyl-D-alanine + UDP (R05032, EC 2.4.1.227). Catalysed by UDP-N-acetylglucosamine--N-acetylmuramyl-(pentapeptide) pyrophosphoryl-undecaprenol N-acetylglucosamine transferase: murG.
UDP-N-acetyl-3-(1-carboxyvinyl)-D-glucosamine => UDP-N-acetylmuramate. UDP-N-acetylmuramate + NADP+ <=> UDP-N-acetyl-3-(1-carboxyvinyl)-D-glucosamine + NADPH + H+ (R03192, EC 1.3.1.98). Catalysed by UDP-N-acetylmuramate dehydrogenase: CO680_05840.
D-Alanine <=> D-Alanyl-D-alanine. ATP + 2 D-Alanine <=> ADP + Orthophosphate + D-Alanyl-D-alanine (R01150, EC 6.3.2.4). Catalysed by D-alanine-D-alanine ligase: CO680_01320.
di-trans,poly-cis-Undecaprenol => di-trans,poly-cis-Undecaprenyl phosphate. ATP + di-trans,poly-cis-Undecaprenol <=> ADP + di-trans,poly-cis-Undecaprenyl phosphate (R05626, EC 2.7.1.66). Catalysed by undecaprenol kinase: CO680_02520.
trans,trans-Farnesyl diphosphate => di-trans,poly-cis-Undecaprenyl diphosphate. trans,trans-Farnesyl diphosphate + 8 Isopentenyl diphosphate <=> di-trans,poly-cis-Undecaprenyl diphosphate + 8 Diphosphate (R06447, EC 2.5.1.31). Catalysed by undecaprenyl diphosphate synthase: CO680_06330.
di-trans,poly-cis-Undecaprenyl diphosphate => di-trans,poly-cis-Undecaprenyl phosphate. di-trans,poly-cis-Undecaprenyl diphosphate + H2O <=> di-trans,poly-cis-Undecaprenyl phosphate + Orthophosphate (R05627, EC 3.6.1.27). Catalysed by undecaprenyl-diphosphatase: CO680_06165; undecaprenyl-diphosphatase: CO680_07035.

## Other genes on the map
CO680_03525: carboxypeptidase [K05366; EC 2.4.99.28, 3.4.16.4]
CO680_04965: penicillin-binding protein [K12555; EC 2.4.99.28, 3.4.16.4]
CO680_01800: penicillin-binding protein [K08724]
CO680_00945: penicillin-binding protein 2 [K21465]

The pathway described above: Peptidoglycan biosynthesis - Weissella paramesenteroides
KEGG pathway wpa00550
Class: Metabolism > Glycan biosynthesis and metabolism
